Sucrose metabolism in Bacillus licheniformis DSM 13 = ATCC 14580

Class: Glycan biosynthesis. Proteins placed by automatic annotation (unreviewed entries).

Other members. Genes: fruA (BL01929, Q65D73), sacA (BL03892, Q65DN5)
